Taurine and hypotaurine metabolism - Neisseria subflava
KEGG pathway nsf00430
Organism: Neisseria subflava (Prokaryotes > Bacteria > Betaproteobacteria > Neisseria)
Genes are placed on KEGG's reference pathway by orthology. The organism may not use every step.
Class: Metabolism > Metabolism of other amino acids

Phosphate acetyltransferase-acetate kinase pathway, acetyl-CoA => acetate (module M00579, complete in this genome):
1. Acetyl-CoA <=> Acetyl phosphate. Acetyl-CoA + Orthophosphate <=> CoA + Acetyl phosphate (R00230, EC 2.3.1.8). Catalysed by phosphate acetyltransferase: FAH66_01685.
2. Acetyl phosphate <=> Acetate. ATP + Acetate <=> ADP + Acetyl phosphate (R00315, EC 2.7.2.1). Catalysed by acetate kinase: FAH66_02430, FAH66_03990.

Further reactions:
L-Glutamate => 2-Oxoglutarate. L-Glutamate + NAD+ + H2O <=> 2-Oxoglutarate + Ammonia + NADH + H+ (R00243, EC 1.4.1.2). Catalysed by glutamate dehydrogenase: FAH66_01800.
Taurine => 5-L-Glutamyl-taurine. (5-L-Glutamyl)-peptide + Taurine <=> Peptide + 5-L-Glutamyl-taurine (R01687, EC 2.3.2.2). Catalysed by gamma-glutamyltranspeptidase / glutathione hydrolase: ggt (FAH66_09290).

Modules complete in this genome:
Phosphate acetyltransferase-acetate kinase pathway, acetyl-CoA => acetate (M00579)
